# Inositol phosphate metabolism - Treponema brennaborense
KEGG pathway tbe00562
Organism: Treponema brennaborense (Prokaryotes > Bacteria > Spirochaetota > Treponema)
Projected from a reference pathway through KEGG orthologs, so not all of it need apply to this organism.
Only part of this genome's gene assignments is listed here.
Class: Metabolism > Carbohydrate metabolism

Reactions
- Glycerone phosphate => D-Glyceraldehyde 3-phosphate. D-Glyceraldehyde 3-phosphate <=> Glycerone phosphate (R01015, EC 5.3.1.1). Catalysed by triosephosphate isomerase (TIM): Trebr_1707.
